Regulon: Cucsa.112810 targets (part 2 of 2)
Species: Cucumis sativus
Database: PlantRegMap
Method: promoter scan with the factor's binding motif, no further support

Genes with the motif in their promoter, continued:
Cucsa.109470, Cucsa.259260, Cucsa.107170, Cucsa.148830, Cucsa.176430, Cucsa.271540, Cucsa.280800, Cucsa.055340, Cucsa.316800, Cucsa.139490, Cucsa.158260, Cucsa.098210, Cucsa.349500, Cucsa.095060, Cucsa.059980, Cucsa.158900, Cucsa.107650, Cucsa.129000, Cucsa.034510, Cucsa.306800, Cucsa.120410, Cucsa.095370, Cucsa.130790, Cucsa.079610, Cucsa.160070,
Cucsa.365380, Cucsa.120160, Cucsa.106460, Cucsa.087530, Cucsa.163780, Cucsa.172160, Cucsa.166190, Cucsa.084830, Cucsa.048240, Cucsa.374110, Cucsa.288830, Cucsa.161870, Cucsa.160250, Cucsa.395870, Cucsa.061560, Cucsa.360830, Cucsa.072630, Cucsa.320510, Cucsa.058100, Cucsa.002900, Cucsa.147070, Cucsa.209330, Cucsa.372150, Cucsa.034580, Cucsa.391890,
Cucsa.146990, Cucsa.160480, Cucsa.108000, Cucsa.134810, Cucsa.352230, Cucsa.234290, Cucsa.259010, Cucsa.387920, Cucsa.047990, Cucsa.088560, Cucsa.172080, Cucsa.199850, Cucsa.047140, Cucsa.181800, Cucsa.073180, Cucsa.239220, Cucsa.170050, Cucsa.043350, Cucsa.265600, Cucsa.330520, Cucsa.043720, Cucsa.095930, Cucsa.124430, Cucsa.339570, Cucsa.394370,
Cucsa.134790, Cucsa.197080, Cucsa.397950, Cucsa.252290, Cucsa.148060, Cucsa.303220, Cucsa.332560, Cucsa.223450, Cucsa.043700, Cucsa.303060, Cucsa.052650, Cucsa.106720, Cucsa.157330, Cucsa.313860, Cucsa.172360, Cucsa.232730, Cucsa.349370, Cucsa.025340, Cucsa.011570, Cucsa.115890, Cucsa.098460, Cucsa.393840, Cucsa.257880, Cucsa.307320, Cucsa.353110,
Cucsa.147760, Cucsa.337780, Cucsa.342240, Cucsa.196660, Cucsa.356830, Cucsa.356090, Cucsa.181000, Cucsa.089260, Cucsa.154070, Cucsa.047940, Cucsa.085190, Cucsa.307930, Cucsa.133530, Cucsa.352540, Cucsa.055900, Cucsa.120170, Cucsa.277230, Cucsa.017060, Cucsa.148460, Cucsa.132220, Cucsa.048260, Cucsa.029420, Cucsa.257990, Cucsa.199050, Cucsa.395570,
Cucsa.321660, Cucsa.242340, Cucsa.253430, Cucsa.219740, Cucsa.023730, Cucsa.123700, Cucsa.195210, Cucsa.096120, Cucsa.201920, Cucsa.309000, Cucsa.127500, Cucsa.160140, Cucsa.340310, Cucsa.042510, Cucsa.175400, Cucsa.038760, Cucsa.136560, Cucsa.239910, Cucsa.089700, Cucsa.320400, Cucsa.116350, Cucsa.325820, Cucsa.310280, Cucsa.325850, Cucsa.330540,
Cucsa.077420, Cucsa.256740, Cucsa.193890, Cucsa.194240, Cucsa.122950, Cucsa.087700, Cucsa.177100, Cucsa.120200, Cucsa.123970, Cucsa.088320, Cucsa.086410, Cucsa.280260, Cucsa.397320, Cucsa.053580, Cucsa.322230, Cucsa.187910, Cucsa.328190, Cucsa.059060, Cucsa.086070, Cucsa.352920, Cucsa.106440, Cucsa.280210, Cucsa.126860, Cucsa.241610, Cucsa.016510,
Cucsa.204940, Cucsa.312780, Cucsa.130740, Cucsa.235620, Cucsa.103370, Cucsa.166880, Cucsa.379730, Cucsa.239530, Cucsa.234050, Cucsa.240390, Cucsa.237360, Cucsa.109380, Cucsa.201940, Cucsa.392160, Cucsa.072660, Cucsa.268990, Cucsa.259390, Cucsa.097440, Cucsa.139040, Cucsa.172480, Cucsa.244190, Cucsa.220230, Cucsa.142730, Cucsa.261760, Cucsa.046730,
Cucsa.285620, Cucsa.097180, Cucsa.094050, Cucsa.144030, Cucsa.252770, Cucsa.313740, Cucsa.252440, Cucsa.263470, Cucsa.116890, Cucsa.349850, Cucsa.172110, Cucsa.342640, Cucsa.362640, Cucsa.124370, Cucsa.133270, Cucsa.374690, Cucsa.304030, Cucsa.356070, Cucsa.075870, Cucsa.260320, Cucsa.394510, Cucsa.164960, Cucsa.273350, Cucsa.291720, Cucsa.322820,
Cucsa.161310, Cucsa.271250, Cucsa.304170, Cucsa.303190, Cucsa.046990, Cucsa.328110, Cucsa.198130, Cucsa.045360, Cucsa.200130, Cucsa.141950, Cucsa.051270, Cucsa.337230, Cucsa.145070, Cucsa.273550, Cucsa.101450, Cucsa.205260, Cucsa.144080, Cucsa.327760, Cucsa.051320, Cucsa.125550, Cucsa.176580, Cucsa.312700, Cucsa.128110, Cucsa.176470, Cucsa.106400,
Cucsa.099760, Cucsa.337900, Cucsa.357580, Cucsa.325880, Cucsa.067160, Cucsa.103490, Cucsa.118840, Cucsa.029860, Cucsa.217910, Cucsa.337510, Cucsa.011420, Cucsa.284880, Cucsa.351000, Cucsa.123040, Cucsa.256190, Cucsa.307110, Cucsa.240280, Cucsa.079560, Cucsa.359630, Cucsa.102380, Cucsa.117690, Cucsa.254180, Cucsa.239230, Cucsa.142130, Cucsa.139380,
Cucsa.339980, Cucsa.281830, Cucsa.110030, Cucsa.166870, Cucsa.158580, Cucsa.362380, Cucsa.047160, Cucsa.053440, Cucsa.182210, Cucsa.189490, Cucsa.251730, Cucsa.047870, Cucsa.038030, Cucsa.363830, Cucsa.120420, Cucsa.047720.1, Cucsa.349820, Cucsa.224270, Cucsa.112650, Cucsa.193210, Cucsa.127520, Cucsa.293490, Cucsa.027750, Cucsa.196540, Cucsa.192280,
Cucsa.364140, Cucsa.311010, Cucsa.024030, Cucsa.100220, Cucsa.256330, Cucsa.139610, Cucsa.087450, Cucsa.240210, Cucsa.065770, Cucsa.088690, Cucsa.090000, Cucsa.250000, Cucsa.106750, Cucsa.396020, Cucsa.238100, Cucsa.181780, Cucsa.213330, Cucsa.104880, Cucsa.119210, Cucsa.277660, Cucsa.143230, Cucsa.045680, Cucsa.073130, Cucsa.091150, Cucsa.199880,
Cucsa.135870, Cucsa.031810, Cucsa.321080, Cucsa.112930, Cucsa.032830, Cucsa.023020, Cucsa.135430, Cucsa.234260, Cucsa.323040, Cucsa.379860, Cucsa.228510, Cucsa.326130, Cucsa.154540, Cucsa.021400, Cucsa.332530, Cucsa.010840, Cucsa.061640, Cucsa.232340, Cucsa.185440, Cucsa.177890, Cucsa.373370, Cucsa.197310, Cucsa.181690, Cucsa.077360, Cucsa.340190,
Cucsa.103280, Cucsa.133180, Cucsa.328170, Cucsa.025230, Cucsa.302440, Cucsa.313430, Cucsa.364520, Cucsa.086910, Cucsa.341160, Cucsa.349120, Cucsa.335480, Cucsa.031380, Cucsa.207450, Cucsa.099840, Cucsa.338050, Cucsa.042670, Cucsa.111250, Cucsa.258360, Cucsa.041950, Cucsa.311260, Cucsa.032510, Cucsa.106700, Cucsa.048600, Cucsa.046960, Cucsa.397980,
Cucsa.084640, Cucsa.219210, Cucsa.149130, Cucsa.083140, Cucsa.250330, Cucsa.116740, Cucsa.043270, Cucsa.295130, Cucsa.117260, Cucsa.043730, Cucsa.307050, Cucsa.311120, Cucsa.006220, Cucsa.142680, Cucsa.302890, Cucsa.176110, Cucsa.373440.1, Cucsa.082670, Cucsa.329670, Cucsa.176460, Cucsa.159800, Cucsa.047050, Cucsa.280570, Cucsa.340770, Cucsa.132590,
Cucsa.254840, Cucsa.250200, Cucsa.307850, Cucsa.356840, Cucsa.108640, Cucsa.086380, Cucsa.286240, Cucsa.197210, Cucsa.350540, Cucsa.368940, Cucsa.244620, Cucsa.284680, Cucsa.310350, Cucsa.252960, Cucsa.120530, Cucsa.104930, Cucsa.059660, Cucsa.045860, Cucsa.219390, Cucsa.241110, Cucsa.368560, Cucsa.013970, Cucsa.271570, Cucsa.027540, Cucsa.311020,
Cucsa.289050, Cucsa.057810, Cucsa.111170, Cucsa.026610, Cucsa.139630, Cucsa.339350, Cucsa.140250, Cucsa.385000, Cucsa.213150, Cucsa.307920, Cucsa.310370, Cucsa.197510, Cucsa.283070, Cucsa.245700, Cucsa.045820, Cucsa.118900, Cucsa.175470, Cucsa.130460, Cucsa.037600, Cucsa.295150, Cucsa.303680, Cucsa.185930, Cucsa.052870, Cucsa.098410, Cucsa.366990,
Cucsa.113100, Cucsa.102310, Cucsa.161840, Cucsa.085740, Cucsa.358960, Cucsa.092160, Cucsa.359450, Cucsa.398110, Cucsa.018330, Cucsa.370540, Cucsa.116950, Cucsa.385720, Cucsa.258840, Cucsa.096250, Cucsa.167520, Cucsa.104780, Cucsa.005440, Cucsa.151610, Cucsa.113130, Cucsa.013030, Cucsa.240220, Cucsa.397790, Cucsa.043650, Cucsa.134390, Cucsa.249310,
Cucsa.385190, Cucsa.096020, Cucsa.138390, Cucsa.339000, Cucsa.263180, Cucsa.109190, Cucsa.097260, Cucsa.031550, Cucsa.011790, Cucsa.363000, Cucsa.033640, Cucsa.336430, Cucsa.320300, Cucsa.281060, Cucsa.078770, Cucsa.136630, Cucsa.098250, Cucsa.384880, Cucsa.124160, Cucsa.086400, Cucsa.286550, Cucsa.083070, Cucsa.103400, Cucsa.119710, Cucsa.368420,
Cucsa.272300, Cucsa.045250, Cucsa.339560, Cucsa.135090, Cucsa.100130, Cucsa.092230, Cucsa.365440, Cucsa.316160, Cucsa.397680, Cucsa.254590, Cucsa.066390, Cucsa.102400, Cucsa.254390, Cucsa.273040, Cucsa.104920, Cucsa.045410, Cucsa.078700, Cucsa.097170, Cucsa.337650, Cucsa.047170, Cucsa.068320, Cucsa.337440, Cucsa.255330, Cucsa.104590, Cucsa.282000,
Cucsa.166830, Cucsa.099370, Cucsa.367300, Cucsa.011170, Cucsa.379810, Cucsa.362300, Cucsa.056000, Cucsa.176120, Cucsa.343250, Cucsa.152030, Cucsa.139730, Cucsa.119200, Cucsa.377630, Cucsa.310190, Cucsa.016450, Cucsa.317620, Cucsa.098100, Cucsa.011820, Cucsa.147920, Cucsa.161020, Cucsa.132980, Cucsa.377640, Cucsa.113350, Cucsa.362700, Cucsa.067100,
Cucsa.275450, Cucsa.086100, Cucsa.286220, Cucsa.353150, Cucsa.139410, Cucsa.306640, Cucsa.291560, Cucsa.260360, Cucsa.176520, Cucsa.168370, Cucsa.232630, Cucsa.156910, Cucsa.104000, Cucsa.172440, Cucsa.101490, Cucsa.255710, Cucsa.075620, Cucsa.146530, Cucsa.259850, Cucsa.170780, Cucsa.213680, Cucsa.058940, Cucsa.176920, Cucsa.385680, Cucsa.135140,
Cucsa.051380, Cucsa.338060, Cucsa.353730, Cucsa.139640, Cucsa.249300, Cucsa.359310, Cucsa.321430, Cucsa.056310, Cucsa.089190, Cucsa.276250, Cucsa.077620, Cucsa.240150, Cucsa.098090, Cucsa.177380, Cucsa.065540, Cucsa.185100, Cucsa.385790, Cucsa.089430, Cucsa.077000, Cucsa.187710, Cucsa.281550, Cucsa.252930, Cucsa.285030, Cucsa.207570, Cucsa.031330,
Cucsa.321000, Cucsa.091670, Cucsa.147680, Cucsa.308250, Cucsa.086640, Cucsa.025170, Cucsa.364660, Cucsa.092420, Cucsa.072910, Cucsa.172390, Cucsa.161980, Cucsa.062730, Cucsa.251640, Cucsa.048640, Cucsa.075650, Cucsa.266300, Cucsa.201470, Cucsa.363650, Cucsa.057750, Cucsa.118420, Cucsa.362940, Cucsa.271580, Cucsa.253840, Cucsa.129470, Cucsa.341700,
Cucsa.160670, Cucsa.242040, Cucsa.032260, Cucsa.090870, Cucsa.116960, Cucsa.300720, Cucsa.388600, Cucsa.043780, Cucsa.126410, Cucsa.088030, Cucsa.103760, Cucsa.160900, Cucsa.120120, Cucsa.316150, Cucsa.374760, Cucsa.111630, Cucsa.195100, Cucsa.306470, Cucsa.126950, Cucsa.170400, Cucsa.193940, Cucsa.228370, Cucsa.374420, Cucsa.004460, Cucsa.198340,
Cucsa.061700, Cucsa.209350, Cucsa.397900, Cucsa.364160, Cucsa.174450, Cucsa.073140, Cucsa.195790, Cucsa.054690, Cucsa.084380, Cucsa.240830, Cucsa.349110, Cucsa.363170, Cucsa.011480, Cucsa.302260, Cucsa.102890, Cucsa.089030, Cucsa.006310, Cucsa.081300, Cucsa.048410, Cucsa.158370, Cucsa.316180, Cucsa.257790, Cucsa.053930, Cucsa.237700, Cucsa.273320,
Cucsa.057870, Cucsa.307960, Cucsa.386360, Cucsa.202270, Cucsa.078400, Cucsa.102390, Cucsa.118800, Cucsa.102480, Cucsa.291700, Cucsa.232180, Cucsa.149840, Cucsa.063660, Cucsa.163100, Cucsa.116470, Cucsa.101720, Cucsa.127580, Cucsa.054040, Cucsa.146680, Cucsa.379740, Cucsa.242620, Cucsa.322250, Cucsa.312970, Cucsa.201410, Cucsa.162890, Cucsa.256700,
Cucsa.162080, Cucsa.303850, Cucsa.040110, Cucsa.047380, Cucsa.010860, Cucsa.075600, Cucsa.259900, Cucsa.259940, Cucsa.398280, Cucsa.285660, Cucsa.271690, Cucsa.012070, Cucsa.292810, Cucsa.205780, Cucsa.372790, Cucsa.176160, Cucsa.312380, Cucsa.143790, Cucsa.132930, Cucsa.142880, Cucsa.102600, Cucsa.303750, Cucsa.115530, Cucsa.003910, Cucsa.111410,
Cucsa.360250, Cucsa.163550, Cucsa.118930, Cucsa.124410, Cucsa.052720, Cucsa.059580, Cucsa.161910, Cucsa.395930, Cucsa.093660, Cucsa.127590, Cucsa.288930, Cucsa.363670, Cucsa.181900, Cucsa.253340, Cucsa.101030, Cucsa.231590, Cucsa.099540, Cucsa.302350, Cucsa.255690, Cucsa.320290, Cucsa.353790, Cucsa.247880, Cucsa.023010, Cucsa.099690, Cucsa.282700,
Cucsa.116380, Cucsa.268920, Cucsa.142180, Cucsa.197780, Cucsa.086860, Cucsa.312510, Cucsa.002320, Cucsa.006950, Cucsa.341280, Cucsa.077270, Cucsa.256350, Cucsa.084940, Cucsa.140280, Cucsa.128280, Cucsa.184680, Cucsa.112870, Cucsa.256410, Cucsa.113480, Cucsa.254540, Cucsa.121480, Cucsa.302650, Cucsa.307770, Cucsa.126670, Cucsa.050170, Cucsa.127570,
Cucsa.213060, Cucsa.326010, Cucsa.384110, Cucsa.307360, Cucsa.369490, Cucsa.090700, Cucsa.247290, Cucsa.337140, Cucsa.184670, Cucsa.249390, Cucsa.342130, Cucsa.029920, Cucsa.161810, Cucsa.139560, Cucsa.334660, Cucsa.341670, Cucsa.251120, Cucsa.184860, Cucsa.076220, Cucsa.360800, Cucsa.152100, Cucsa.240520, Cucsa.158650, Cucsa.122740, Cucsa.338740,
Cucsa.094230, Cucsa.088290, Cucsa.295070, Cucsa.246970, Cucsa.206810, Cucsa.273720, Cucsa.397920, Cucsa.271770, Cucsa.206000, Cucsa.281560, Cucsa.119000, Cucsa.192210, Cucsa.043620, Cucsa.334820, Cucsa.304070, Cucsa.045270, Cucsa.043850, Cucsa.122030, Cucsa.136130, Cucsa.169220, Cucsa.256430, Cucsa.353070, Cucsa.144230, Cucsa.362830, Cucsa.392020,
Cucsa.189800, Cucsa.097430, Cucsa.031390, Cucsa.193380, Cucsa.359920, Cucsa.286540, Cucsa.157480, Cucsa.312040, Cucsa.130780, Cucsa.174100, Cucsa.113510, Cucsa.365560, Cucsa.069160, Cucsa.310870, Cucsa.352690, Cucsa.352220, Cucsa.213100, Cucsa.341550, Cucsa.117810, Cucsa.398760, Cucsa.113590, Cucsa.261690, Cucsa.167230, Cucsa.111790, Cucsa.058740,
Cucsa.077110, Cucsa.335520, Cucsa.241280, Cucsa.003220, Cucsa.153600, Cucsa.108700, Cucsa.353290, Cucsa.250860, Cucsa.091540, Cucsa.251200, Cucsa.359010, Cucsa.385860, Cucsa.370430, Cucsa.285580, Cucsa.155270, Cucsa.170660, Cucsa.186200, Cucsa.356820, Cucsa.136310, Cucsa.228070, Cucsa.284980, Cucsa.114160, Cucsa.178680, Cucsa.192720, Cucsa.366430,
Cucsa.167250, Cucsa.259030, Cucsa.237350, Cucsa.084540, Cucsa.359740, Cucsa.090990, Cucsa.338610, Cucsa.062020, Cucsa.066670, Cucsa.118640, Cucsa.185550, Cucsa.273100, Cucsa.165880, Cucsa.259860, Cucsa.038050, Cucsa.299400, Cucsa.175850, Cucsa.149820, Cucsa.291570, Cucsa.074830, Cucsa.118260, Cucsa.045390, Cucsa.135830, Cucsa.285730, Cucsa.302870,
Cucsa.338540, Cucsa.234200, Cucsa.359360, Cucsa.286090, Cucsa.075590, Cucsa.116360, Cucsa.135630, Cucsa.252430, Cucsa.180690, Cucsa.362680, Cucsa.363410, Cucsa.156850, Cucsa.086730, Cucsa.280390, Cucsa.075390, Cucsa.193060, Cucsa.313060, Cucsa.112750, Cucsa.163730, Cucsa.167140, Cucsa.104410, Cucsa.146610, Cucsa.241400, Cucsa.136770, Cucsa.398170,
Cucsa.356280, Cucsa.307060, Cucsa.340200, Cucsa.291300, Cucsa.111920, Cucsa.285360, Cucsa.177320, Cucsa.112120, Cucsa.244660, Cucsa.232190, Cucsa.280250, Cucsa.161700, Cucsa.050010, Cucsa.286570, Cucsa.234270, Cucsa.130630, Cucsa.026920, Cucsa.368930, Cucsa.032800, Cucsa.385590, Cucsa.207040, Cucsa.132540, Cucsa.204630, Cucsa.129250, Cucsa.212580,
Cucsa.004470, Cucsa.072650, Cucsa.149990, Cucsa.133060, Cucsa.169830, Cucsa.292670, Cucsa.292560, Cucsa.147340, Cucsa.218070, Cucsa.083940, Cucsa.059080, Cucsa.121730, Cucsa.357540, Cucsa.102670, Cucsa.349790, Cucsa.108420, Cucsa.169210, Cucsa.232740, Cucsa.106120, Cucsa.167400, Cucsa.337690, Cucsa.374200, Cucsa.310720, Cucsa.228420, Cucsa.128900,
Cucsa.350530, Cucsa.359040, Cucsa.342580, Cucsa.314050, Cucsa.179920, Cucsa.058420, Cucsa.298430, Cucsa.308400, Cucsa.365500, Cucsa.104100, Cucsa.377810, Cucsa.060110, Cucsa.300740, Cucsa.178300, Cucsa.005420, Cucsa.142960, Cucsa.308310, Cucsa.089490, Cucsa.340360, Cucsa.095350, Cucsa.093820, Cucsa.189550, Cucsa.242920, Cucsa.308920, Cucsa.159850,
Cucsa.218340, Cucsa.114330, Cucsa.197830, Cucsa.275390, Cucsa.235570, Cucsa.097190, Cucsa.136270, Cucsa.079350, Cucsa.151820, Cucsa.312720, Cucsa.118250, Cucsa.126760, Cucsa.394680, Cucsa.159900, Cucsa.042770, Cucsa.238080, Cucsa.337800, Cucsa.310200, Cucsa.063200, Cucsa.098130, Cucsa.129530, Cucsa.118450, Cucsa.066440, Cucsa.285410, Cucsa.044250,
Cucsa.041890, Cucsa.090860, Cucsa.067560, Cucsa.239820, Cucsa.165850, Cucsa.193390, Cucsa.087040, Cucsa.242720, Cucsa.220350, Cucsa.120750, Cucsa.103300, Cucsa.050790, Cucsa.062930, Cucsa.079190, Cucsa.355580, Cucsa.310700, Cucsa.299500, Cucsa.027350, Cucsa.253420, Cucsa.280350, Cucsa.333900, Cucsa.156260, Cucsa.120250, Cucsa.032950, Cucsa.048630,
Cucsa.272110, Cucsa.382150, Cucsa.049020, Cucsa.198880, Cucsa.103650, Cucsa.393910, Cucsa.155500, Cucsa.106670, Cucsa.259700, Cucsa.288860, Cucsa.349800, Cucsa.050890, Cucsa.385540, Cucsa.274730, Cucsa.158440, Cucsa.180080, Cucsa.051290, Cucsa.099340, Cucsa.123400, Cucsa.189510, Cucsa.112810, Cucsa.242790, Cucsa.308010, Cucsa.220200, Cucsa.107390,
Cucsa.088430, Cucsa.137300, Cucsa.123050, Cucsa.261210, Cucsa.183410, Cucsa.105890, Cucsa.098080, Cucsa.242820, Cucsa.338420, Cucsa.176860, Cucsa.248830, Cucsa.273700, Cucsa.236560, Cucsa.012210, Cucsa.202140, Cucsa.240170, Cucsa.132690, Cucsa.258310, Cucsa.113270, Cucsa.394970, Cucsa.198580, Cucsa.017350, Cucsa.047460, Cucsa.066510, Cucsa.199780,
Cucsa.286080, Cucsa.161950, Cucsa.340880, Cucsa.323260, Cucsa.337170, Cucsa.313440, Cucsa.107940, Cucsa.142300, Cucsa.033190, Cucsa.100040, Cucsa.057950, Cucsa.149490, Cucsa.395160, Cucsa.045460, Cucsa.050500, Cucsa.102140, Cucsa.219660, Cucsa.121530, Cucsa.079830, Cucsa.338510, Cucsa.089830, Cucsa.112000, Cucsa.161370, Cucsa.313640, Cucsa.183420,
Cucsa.302980, Cucsa.050050, Cucsa.133050, Cucsa.133650, Cucsa.011990, Cucsa.126820, Cucsa.293270, Cucsa.370560, Cucsa.254570, Cucsa.147620, Cucsa.348730, Cucsa.197810, Cucsa.181880, Cucsa.065420, Cucsa.390860, Cucsa.272280, Cucsa.395890, Cucsa.096760, Cucsa.202120, Cucsa.054540, Cucsa.235810, Cucsa.104170, Cucsa.090130, Cucsa.219190, Cucsa.096840,
Cucsa.119100, Cucsa.337890, Cucsa.280690, Cucsa.254690, Cucsa.182180, Cucsa.320850, Cucsa.044290, Cucsa.183650, Cucsa.338010, Cucsa.366490, Cucsa.175460, Cucsa.241690, Cucsa.135420, Cucsa.272530, Cucsa.367240, Cucsa.023990, Cucsa.133420, Cucsa.164650, Cucsa.349860, Cucsa.090290, Cucsa.175360, Cucsa.384930, Cucsa.379760, Cucsa.308570, Cucsa.179680,
Cucsa.205320, Cucsa.012160, Cucsa.240470, Cucsa.283080, Cucsa.094520, Cucsa.102720, Cucsa.098620, Cucsa.280700, Cucsa.129320, Cucsa.100170, Cucsa.094550, Cucsa.242910, Cucsa.173540, Cucsa.139300, Cucsa.092100, Cucsa.074680, Cucsa.271660, Cucsa.366760, Cucsa.130230, Cucsa.090060, Cucsa.098230, Cucsa.321850, Cucsa.263420, Cucsa.129220, Cucsa.248580,
Cucsa.259740, Cucsa.057700, Cucsa.313600, Cucsa.391950, Cucsa.311030, Cucsa.265690, Cucsa.385270, Cucsa.316070, Cucsa.147120, Cucsa.095030, Cucsa.218830, Cucsa.150180, Cucsa.106100, Cucsa.240700, Cucsa.284300, Cucsa.322720, Cucsa.143420, Cucsa.109730, Cucsa.137360, Cucsa.046310, Cucsa.364500, Cucsa.398160, Cucsa.272450, Cucsa.383320, Cucsa.192560,
Cucsa.364760, Cucsa.288770, Cucsa.261630, Cucsa.223430, Cucsa.104460, Cucsa.238500, Cucsa.058580, Cucsa.120270, Cucsa.388030, Cucsa.136590, Cucsa.104970, Cucsa.112800, Cucsa.322200, Cucsa.197930, Cucsa.019870, Cucsa.210180, Cucsa.397960, Cucsa.122260, Cucsa.083610, Cucsa.358970, Cucsa.189410, Cucsa.320880, Cucsa.017810, Cucsa.178690, Cucsa.337370,
Cucsa.087910, Cucsa.179000, Cucsa.135770, Cucsa.192080, Cucsa.397710, Cucsa.006290, Cucsa.205030, Cucsa.306500, Cucsa.053480, Cucsa.283120, Cucsa.152730, Cucsa.074610, Cucsa.358480, Cucsa.280930, Cucsa.018410, Cucsa.383490, Cucsa.286520, Cucsa.096040, Cucsa.170100, Cucsa.240750, Cucsa.384820, Cucsa.272470, Cucsa.318600, Cucsa.236100, Cucsa.273410,
Cucsa.156040, Cucsa.114790, Cucsa.106470, Cucsa.203800, Cucsa.058870, Cucsa.069220, Cucsa.092460, Cucsa.356550, Cucsa.291610, Cucsa.086660, Cucsa.310150, Cucsa.077500, Cucsa.383410, Cucsa.177610, Cucsa.272480, Cucsa.003230, Cucsa.123300, Cucsa.111860, Cucsa.010600, Cucsa.185210, Cucsa.337560, Cucsa.155390, Cucsa.359490, Cucsa.043680, Cucsa.196900,
Cucsa.385530, Cucsa.394550, Cucsa.101950, Cucsa.025270, Cucsa.109200, Cucsa.339020, Cucsa.356340, Cucsa.200210, Cucsa.266030, Cucsa.029800, Cucsa.051050, Cucsa.108490, Cucsa.078510, Cucsa.059070, Cucsa.153540, Cucsa.069780, Cucsa.365840, Cucsa.313690, Cucsa.356930, Cucsa.134700, Cucsa.027460, Cucsa.101560, Cucsa.200020, Cucsa.066840, Cucsa.178980,
Cucsa.193200, Cucsa.018040, Cucsa.253550, Cucsa.179950, Cucsa.360080, Cucsa.365610, Cucsa.115540, Cucsa.255600, Cucsa.239610, Cucsa.232880, Cucsa.312500, Cucsa.103080, Cucsa.345960, Cucsa.123510, Cucsa.264080, Cucsa.149750, Cucsa.360720, Cucsa.054090, Cucsa.303700, Cucsa.278260, Cucsa.088120, Cucsa.156070, Cucsa.167810, Cucsa.108110, Cucsa.386060,
Cucsa.320630, Cucsa.232300, Cucsa.138470, Cucsa.106860, Cucsa.175510
